Fatty acid biosynthesis in Myiagra hebetior

Class: Lipid metabolism. Proteins placed by automatic annotation (unreviewed entries).

Member: 3-hydroxyacyl-[acyl-carrier-protein] dehydratase (EC 4.2.1.59); 3-oxoacyl-[acyl-carrier-protein] reductase (EC 1.1.1.100); beta-ketoacyl-[acyl-carrier-protein] synthase I (EC 2.3.1.41); [acyl-carrier-protein] S-malonyltransferase (EC 2.3.1.39); enoyl-[acyl-carrier-protein] reductase (NADPH, Re-specific) (EC 1.3.1.39); enoyl-[acyl-carrier-protein] reductase (EC 1.3.1.104); [acyl-carrier-protein] S-acetyltransferase (EC 2.3.1.38); oleoyl-[acyl-carrier-protein] hydrolase (EC 3.1.2.14). Genes: Fasn (MYIHEB_R15077, A0A7K9IFD9)
  a (3R)-hydroxyacyl-[ACP] = a (2E)-enoyl-[ACP] + H2O [RHEA:13097]
  (3R)-hydroxydecanoyl-[ACP] = (2E)-decenoyl-[ACP] + H2O [RHEA:41860]
  a (3R)-hydroxyacyl-[ACP] + NADP(+) = a 3-oxoacyl-[ACP] + NADPH + H(+) [RHEA:17397]
  a fatty acyl-[ACP] + malonyl-[ACP] + H(+) = a 3-oxoacyl-[ACP] + holo-[ACP] + CO2 [RHEA:22836]
  holo-[ACP] + malonyl-CoA = malonyl-[ACP] + CoA [RHEA:41792]
  decanoyl-[ACP] + malonyl-[ACP] + H(+) = 3-oxododecanoyl-[ACP] + holo-[ACP] + CO2 [RHEA:41868]
  tetradecanoyl-[ACP] + malonyl-[ACP] + H(+) = 3-oxohexadecanoyl-[ACP] + holo-[ACP] + CO2 [RHEA:41900]
  hexanoyl-[ACP] + malonyl-[ACP] + H(+) = 3-oxooctanoyl-[ACP] + holo-[ACP] + CO2 [RHEA:41836]
  dodecanoyl-[ACP] + malonyl-[ACP] + H(+) = 3-oxotetradecanoyl-[ACP] + holo-[ACP] + CO2 [RHEA:41884]
  octanoyl-[ACP] + malonyl-[ACP] + H(+) = 3-oxodecanoyl-[ACP] + holo-[ACP] + CO2 [RHEA:41852]
  butanoyl-[ACP] + malonyl-[ACP] + H(+) = 3-oxohexanoyl-[ACP] + holo-[ACP] + CO2 [RHEA:41820]
  a 2,3-saturated acyl-[ACP] + NADP(+) = a (2E)-enoyl-[ACP] + NADPH + H(+) [RHEA:22564]
  (3R)-hydroxyhexadecanoyl-[ACP] = (2E)-hexadecenoyl-[ACP] + H2O [RHEA:41908]
  (3R)-hydroxybutanoyl-[ACP] = (2E)-butenoyl-[ACP] + H2O [RHEA:41808]
  (3R)-hydroxydodecanoyl-[ACP] = (2E)-dodecenoyl-[ACP] + H2O [RHEA:41876]
  3-oxohexanoyl-[ACP] + NADPH + H(+) = (3R)-hydroxyhexanoyl-[ACP] + NADP(+) [RHEA:41824]
  hexadecanoyl-[ACP] + malonyl-[ACP] + H(+) = 3-oxooctadecanoyl-[ACP] + holo-[ACP] + CO2 [RHEA:41916]
  3-oxooctanoyl-[ACP] + NADPH + H(+) = (3R)-hydroxyoctanoyl-[ACP] + NADP(+) [RHEA:41840]
  (2E)-butenoyl-[ACP] + NADPH + H(+) = butanoyl-[ACP] + NADP(+) [RHEA:41812]
  (3R)-hydroxytetradecanoyl-[ACP] = (2E)-tetradecenoyl-[ACP] + H2O [RHEA:41892]
  (3R)-hydroxyhexanoyl-[ACP] = (2E)-hexenoyl-[ACP] + H2O [RHEA:41828]
  3-oxodecanoyl-[ACP] + NADPH + H(+) = (3R)-hydroxydecanoyl-[ACP] + NADP(+) [RHEA:41856]
  3-oxohexadecanoyl-[ACP] + NADPH + H(+) = (3R)-hydroxyhexadecanoyl-[ACP] + NADP(+) [RHEA:41904]
  (3R)-hydroxyoctanoyl-[ACP] = (2E)-octenoyl-[ACP] + H2O [RHEA:41844]
  3-oxobutanoyl-[ACP] + NADPH + H(+) = (3R)-hydroxybutanoyl-[ACP] + NADP(+) [RHEA:41804]
  holo-[ACP] + acetyl-CoA = acetyl-[ACP] + CoA [RHEA:41788]
  (2E)-octenoyl-[ACP] + NADPH + H(+) = octanoyl-[ACP] + NADP(+) [RHEA:41848]
  (3R)-hydroxyoctadecanoyl-[ACP] = (2E)-octadecenoyl-[ACP] + H2O [RHEA:41924]
  (2E)-hexenoyl-[ACP] + NADPH + H(+) = hexanoyl-[ACP] + NADP(+) [RHEA:41832]
  (2E)-hexadecenoyl-[ACP] + NADPH + H(+) = hexadecanoyl-[ACP] + NADP(+) [RHEA:41912]
  hexadecanoyl-[ACP] + H2O = hexadecanoate + holo-[ACP] + H(+) [RHEA:41932]
  acetyl-[ACP] + malonyl-[ACP] + H(+) = 3-oxobutanoyl-[ACP] + holo-[ACP] + CO2 [RHEA:41800]
  3-oxotetradecanoyl-[ACP] + NADPH + H(+) = (3R)-hydroxytetradecanoyl-[ACP] + NADP(+) [RHEA:41888]
  tetradecanoyl-[ACP] + H2O = tetradecanoate + holo-[ACP] + H(+) [RHEA:30123]
  3-oxododecanoyl-[ACP] + NADPH + H(+) = (3R)-hydroxydodecanoyl-[ACP] + NADP(+) [RHEA:41872]
  (2E)-decenoyl-[ACP] + NADPH + H(+) = decanoyl-[ACP] + NADP(+) [RHEA:41864]
  (2E)-dodecenoyl-[ACP] + NADPH + H(+) = dodecanoyl-[ACP] + NADP(+) [RHEA:41880]
  (2E)-tetradecenoyl-[ACP] + NADPH + H(+) = tetradecanoyl-[ACP] + NADP(+) [RHEA:41896]
  3-oxooctadecanoyl-[ACP] + NADPH + H(+) = (3R)-hydroxyoctadecanoyl-[ACP] + NADP(+) [RHEA:41920]
  (2E)-octadecenoyl-[ACP] + NADPH + H(+) = octadecanoyl-[ACP] + NADP(+) [RHEA:41928]
Member: [acyl-carrier-protein] S-malonyltransferase (EC 2.3.1.39). Genes: Mcat (MYIHEB_R09233, A0A7K9IZM6), Patk (MYIHEB_R10836, A0A7K9JEQ8)
  holo-[ACP] + malonyl-CoA = malonyl-[ACP] + CoA [RHEA:41792]
Member: very-long-chain (3R)-3-hydroxyacyl-CoA dehydratase (EC 4.2.1.134). Genes: Hacd3 (MYIHEB_R07664, A0A7K9IVB6), Hacd2 (MYIHEB_R00982, A0A7K9IY34), Hacd1 (MYIHEB_R12858, A0A7K9IY73), Hacd4 (MYIHEB_R14317, A0A7K9J8D2)
  a very-long-chain (3R)-3-hydroxyacyl-CoA = a very-long-chain (2E)-enoyl-CoA + H2O [RHEA:45812]
  (3R)-hydroxyhexadecanoyl-CoA = (2E)-hexadecenoyl-CoA + H2O [RHEA:39159]
